Phosphatidylglycerol biosynthesis in Clostridium perfringens ATCC 13124

Class: Phospholipid metabolism. Proteins placed by automatic annotation (unreviewed entries).

Sub-pathway: phosphatidylglycerol from CDP-diacylglycerol
Step 1 of 2: CDP-diacylglycerol--glycerol-3-phosphate 1-phosphatidyltransferase (EC 2.7.8.5). Genes: pgsA (CPF_1928, A0A0H2YQ29)
  a CDP-1,2-diacyl-sn-glycerol + sn-glycerol 3-phosphate = a 1,2-diacyl-sn-glycero-3-phospho-(1'-sn-glycero-3'-phosphate) + CMP + H(+) [RHEA:12593]
